Polypeptide chain elongation in Mycolicibacterium rhodesiae NBB3

Class: Protein biosynthesis. Proteins placed by automatic annotation (unreviewed entries).

Other members. Genes: efp (MycrhN_5386, G8RHJ0)
